Carbohydrate-active enzymes of one genome, by CAZy family (locus or protein name [GenBank protein]).
Glycoside Hydrolases (GH) in 33 proteins; GlycosylTransferases (GT) in 30 proteins; Carbohydrate Esterases (CE) in 5 proteins; Carbohydrate-Binding Modules (CBM) in 5 proteins

GH2
  TPCV4_17060 (LacZ) [BCQ03262.1]
  TPCV4_23830 (fragment) [BCQ03939.1]
  TPCV4_23820 (fragment) [BCQ03938.1]
  TPCV4_10170 [BCQ02573.1]
GH3
  TPCV4_16580 [BCQ03214.1]
  TPCV4_09760 [BCQ02532.1]
GH4
  TPCV4_00560 [BCQ01612.1]
GH5
  TPCV4_14310 [BCQ02987.1]
GH13
  TPCV4_02240 [BCQ01780.1]
  TPCV4_08810 [BCQ02437.1]
  TPCV4_10960 (Glge2) [BCQ02652.1]
  TPCV4_10950 [BCQ02651.1]
  TPCV4_05980 [BCQ02154.1]
  TPCV4_02250 [BCQ01781.1]
  TPCV4_09770 [BCQ02533.1]
  TPCV4_16390 [BCQ03195.1]
GH20
  TPCV4_00610 [BCQ01617.1]
GH29
  TPCV4_06230 [BCQ02179.1]
GH31
  TPCV4_14290 [BCQ02985.1]
GH36
  TPCV4_17950 [BCQ03351.1]
GH38
  TPCV4_14300 [BCQ02986.1]
  TPCV4_00570 [BCQ01613.1]
GH65
  TPCV4_10900 [BCQ02646.1]
GH77
  TPCV4_16890 (MalQ) [BCQ03245.1]
GH85
  TPCV4_14830 [BCQ03039.1]
GH112
  TPCV4_10130 [BCQ02569.1]
GH125
  TPCV4_00600 [BCQ01616.1]
GH170
  TPCV4_11240 [BCQ02680.1]
GH184
  TPCV4_06430 [BCQ02199.1]
  TPCV4_19820 [BCQ03538.1]
GT2
  TPCV4_11940 [BCQ02750.1]
  TPCV4_02160 [BCQ01772.1]
  TPCV4_02140 [BCQ01770.1]
  TPCV4_17040 (ExoA) (fragment) [BCQ03260.1]
  TPCV4_16990 [BCQ03255.1]
  TPCV4_02050 [BCQ01761.1]
GT4
  TPCV4_14410 [BCQ02997.1]
  TPCV4_02130 [BCQ01769.1]
  TPCV4_02180 [BCQ01774.1]
  TPCV4_01370 (WbmA) [BCQ01693.1]
  TPCV4_01550 (WbpH) [BCQ01711.1]
  TPCV4_06960 [BCQ02252.1]
  TPCV4_06500 [BCQ02206.1]
  TPCV4_01520 [BCQ01708.1]
  TPCV4_01640 [BCQ01720.1]
  TPCV4_18250 [BCQ03381.1]
  TPCV4_02150 [BCQ01771.1]
  TPCV4_17930 [BCQ03349.1]
GT4+GT4
  TPCV4_02170 [BCQ01773.1]
GT20
  TPCV4_09440 (OtsA) [BCQ02500.1]
GT28
  TPCV4_07810 (MurG) [BCQ02337.1]
GT35
  TPCV4_00740 [BCQ01630.1]
GT39
  TPCV4_05210 [BCQ02077.1]
GT51
  TPCV4_21790 [BCQ03735.1]
  TPCV4_01320 [BCQ01688.1]
GT87
  TPCV4_07030 [BCQ02259.1]
GT119
  TPCV4_07800 [BCQ02336.1]
  TPCV4_01910 [BCQ01747.1]
GTnc
  TPCV4_01340 [BCQ01690.1]
  TPCV4_02030 [BCQ01759.1]
CE4
  TPCV4_21630 [BCQ03719.1]
  TPCV4_03830 [BCQ01939.1]
  TPCV4_21760 [BCQ03732.1]
CE7
  TPCV4_02790 [BCQ01835.1]
CE9
  TPCV4_04770 (NagA) [BCQ02033.1]
CBM32
  TPCV4_15560 (fragment) [BCQ03112.1]
CBM48+GH13
  TPCV4_22230 (Glgb_2) [BCQ03779.1]
  TPCV4_10930 (Glgb_1) [BCQ02649.1]
  TPCV4_10970 [BCQ02653.1]
CBM50+CBM50
  TPCV4_00420 [BCQ01598.1]

Name of this entry: Cutibacterium avidum TP-CV4.